Beta-alanine biosynthesis II

Organism: Lathyrus sativus
Source: Plant Reactome R-LST-1119445; GO: obsolete beta-alanine biosynthetic process via 3-hydroxypropionate (GO:0033395)

Inferred computationally, by protein orthology, from the curated rice pathway; names of forms and residue numbers follow that pathway's proteins.

Part of: Amino acid biosynthesis

Steps (the source gives no order; links and order are inferred where one step's product is used by another):

(1) FAD+propionyl-CoA->FADH2+Aacrylyl-CoA
Equation: FAD + PROP-CoA -> FADH2 + acryloyl-CoA
Compartment: mitochondrial matrix
Enzyme or catalyst: acyl-CoA dehydrogenase, oxidoreductase activity, acting on the CH-CH group of donors (EC 1.3)
Where:
  PROP-CoA = propionyl-CoA(4-)
  acyl-CoA dehydrogenase = any of gene-LATHSAT_LOCUS30803, gene-LATHSAT_LOCUS10831
Leads to: step 2

(2) acrylyl-CoA+H2O->3-hydroxypropionyl-CoA
Equation: acryloyl-CoA + H2O -> 3-hydroxypropionyl-CoA
Compartment: mitochondrial matrix
Enzyme or catalyst: gene-LATHSAT_LOCUS3601, enoyl-CoA hydratase activity (EC 4.2.1.17)
Where:
  3-hydroxypropionyl-CoA = 3-hydroxypropanoyl-CoA

Members (3): gene-LATHSAT_LOCUS10831, gene-LATHSAT_LOCUS30803, gene-LATHSAT_LOCUS3601